A KEGG organism pathway
Organism: Vibrio atlanticus (Prokaryotes > Bacteria > other Gammaproteobacteria > Vibrio)
Derived from the reference map by orthology, which does not show that the pathway is active here.

## Reactions
D-Glucose 1-phosphate => UDP-glucose. UTP + D-Glucose 1-phosphate <=> Diphosphate + UDP-glucose (R00289, EC 2.7.7.9). Catalysed by UTP--glucose-1-phosphate uridylyltransferase: VS_0321.
3-Dehydro-L-gulonate <=> (4R,5S)-4,5,6-Trihydroxy-2,3-dioxohexanoate. 3-Dehydro-L-gulonate + NAD+ <=> (4R,5S)-4,5,6-Trihydroxy-2,3-dioxohexanoate + NADH + H+ (R02637, EC 1.1.1.130). Catalysed by 3-dehydro-L-gulonate 2-dehydrogenase: VS_II0146.
3-Dehydro-L-gulonate <=> (4R,5S)-4,5,6-Trihydroxy-2,3-dioxohexanoate. 3-Dehydro-L-gulonate + NADP+ <=> (4R,5S)-4,5,6-Trihydroxy-2,3-dioxohexanoate + NADPH + H+ (R02639, EC 1.1.1.130). Catalysed by 3-dehydro-L-gulonate 2-dehydrogenase: VS_II0146.
3-Dehydro-L-gulonate => 3-Dehydro-L-gulonate 6-phosphate. 3-Dehydro-L-gulonate + ATP <=> 3-Dehydro-L-gulonate 6-phosphate + ADP (R07127, EC 2.7.1.53). Catalysed by L-xylulokinase: VS_II0139.
3-Dehydro-L-gulonate 6-phosphate => L-Xylulose 5-phosphate. 3-Dehydro-L-gulonate 6-phosphate + H+ <=> L-Xylulose 5-phosphate + CO2 (R07125, EC 4.1.1.85). Catalysed by 3-dehydro-L-gulonate-6-phosphate decarboxylase: VS_II0138.
L-Xylulose <=> L-Xylulose 5-phosphate. ATP + L-Xylulose <=> ADP + L-Xylulose 5-phosphate (R01901, EC 2.7.1.53). Catalysed by L-xylulokinase: VS_II0139.
2,5-Dioxopentanoate => 2-Oxoglutarate. 2,5-Dioxopentanoate + NAD+ + H2O <=> 2-Oxoglutarate + NADH + H+ (R11768, EC 1.2.1.-). Catalysed by alpha-ketoglutaric semialdehyde dehydrogenase: VS_II0904.
4-Deoxy-L-threo-hex-4-enopyranuronate <=> 5-Dehydro-4-deoxy-D-glucuronate (R13196, EC 4.2.99.25). Catalysed by unsaturated pyranuronate lyase: VS_1244.
D-Ribulose 5-phosphate <=> D-Xylulose 5-phosphate (R01529, EC 5.1.3.1). Catalysed by ribulose-phosphate 3-epimerase: VS_0172, VS_2868.
L-Ribulose 5-phosphate <=> L-Xylulose 5-phosphate (R03244, EC 5.1.3.22). Catalysed by L-ribulose-5-phosphate 3-epimerase: VS_II0136.
L-Ribulose 5-phosphate <=> D-Xylulose 5-phosphate (R05850, EC 5.1.3.4). Catalysed by L-ribulose-5-phosphate 4-epimerase: VS_II0142.

Name of this pathway: Pentose and glucuronate interconversions - Vibrio atlanticus
KEGG pathway vsp00040
Class: Metabolism > Carbohydrate metabolism
